Vitamin B2 metabolism in Enterobacter cloacae ERR2221157
Subsystem of AGORA2 Enterobacter cloacae ERR2221157, a genome-scale metabolic model of Enterobacter cloacae ERR2221157, version 2.01. It holds 13 reactions and 12 genes.

- D-ribulose 5-phosphate(2-) => 3,4-dihydroxy-2-butanone 4-phosphate + Formate + proton in the cytosol. 3,4-Dihydroxy-2-butanone-4-phosphate synthase (EC 4.1.99.12), encoded by ERR2221157.contigs.RAST.CDS.2770 and ERR2221157.contigs.RAST.CDS.4189.
- 4-(1-D-Ribitylamino)-5-aminouracil + 3,4-dihydroxy-2-butanone 4-phosphate => 6,7-Dimethyl-8-(1-D-ribityl)lumazine + 2 Water + hydrogenphosphate in the cytosol. riboflavin synthase (EC 2.5.1.9), encoded by ERR2221157.contigs.RAST.CDS.3662.
- 2 6,7-Dimethyl-8-(1-D-ribityl)lumazine => 4-(1-D-Ribitylamino)-5-aminouracil + Riboflavin in the cytosol. riboflavin synthase (EC 2.5.1.9), encoded by ERR2221157.contigs.RAST.CDS.846.
- ATP + Riboflavin => ADP + FMN + proton in the cytosol. Riboflavin Kinase (EC 2.7.1.26), encoded by ERR2221157.contigs.RAST.CDS.1018 and ERR2221157.contigs.RAST.CDS.1018.
- ATP + FMN + proton => Flavin adenine dinucleotide oxidized + Diphosphate in the cytosol. FMN Adenylyltransferase (EC 2.7.7.2), encoded by ERR2221157.contigs.RAST.CDS.1018 and ERR2221157.contigs.RAST.CDS.1018.
- FMN + proton + Nicotinamide adenine dinucleotide - reduced => Reduced FMN + Nicotinamide adenine dinucleotide in the cytosol. FMN reductase (EC 1.5.1.29), encoded by ERR2221157.contigs.RAST.CDS.364.
- 4 Fe2+ + 4 proton + O2 => 4 Fe3+ + 2 Water in the cytosol. Ferroxidase (EC 1.16.3.1), encoded by ERR2221157.contigs.RAST.CDS.3247.
- GTP + 3 Water => 2,5-Diamino-6-hydroxy-4-(5-phosphoribosylamino)-pyrimidine + Formate + 2 proton + Diphosphate in the cytosol. GTP cyclohydrolase II (EC 3.5.4.25), encoded by ERR2221157.contigs.RAST.CDS.4189.
- 2,5-Diamino-6-hydroxy-4-(5-phosphoribosylamino)-pyrimidine + Water + proton => 5-Amino-6-(5-phosphoribosylamino)uracil + Ammonium in the cytosol. diaminohydroxyphosphoribosylaminopyrimidine deaminase (EC 3.5.4.26), encoded by ERR2221157.contigs.RAST.CDS.3663 and ERR2221157.contigs.RAST.CDS.3663.
- 5-Amino-6-(5-phosphoribosylamino)uracil + proton + Nicotinamide adenine dinucleotide phosphate - reduced => 5-Amino-6-(5-phosphoribitylamino)uracil + Nicotinamide adenine dinucleotide phosphate in the cytosol. 5-amino-6-(5-phosphoribosylamino)uracil reductase (EC 1.1.1.193), encoded by ERR2221157.contigs.RAST.CDS.3663.
- 5-Amino-6-(5-phosphoribitylamino)uracil + Water => 4-(1-D-Ribitylamino)-5-aminouracil + hydrogenphosphate in the cytosol. pyrimidine phosphatase (EC 3.1.3.-), no gene assigned.
- ATP + GTP => AMP + Guanosine 3-diphosphate 5-triphosphate + proton in the cytosol. GTP diphosphokinase (EC 2.7.6.5), encoded by ERR2221157.contigs.RAST.CDS.3050 or ERR2221157.contigs.RAST.CDS.1308.
- Water + NMN => hydrogenphosphate + N-Ribosylnicotinamide in the cytosol. 5-Nucleotidase (dTMP) (EC 3.1.3.35, 3.1.3.5, 3.1.3.89), encoded by ERR2221157.contigs.RAST.CDS.3582 or ERR2221157.contigs.RAST.CDS.1915.

Genes: ERR2221157.contigs.RAST.CDS.3663, ERR2221157.contigs.RAST.CDS.2770, ERR2221157.contigs.RAST.CDS.4189, ERR2221157.contigs.RAST.CDS.3247, ERR2221157.contigs.RAST.CDS.1018, ERR2221157.contigs.RAST.CDS.364, ERR2221157.contigs.RAST.CDS.3050, ERR2221157.contigs.RAST.CDS.1308, ERR2221157.contigs.RAST.CDS.3582, ERR2221157.contigs.RAST.CDS.1915, ERR2221157.contigs.RAST.CDS.3662, ERR2221157.contigs.RAST.CDS.846